One subsystem of AGORA2 Kluyvera georgiana ATCC 51603, a genome-scale metabolic model of Kluyvera georgiana ATCC 51603, version 2.01: 5 reactions and 5 genes.
Reactions are grouped by the subsystem they have in other AGORA2 strains.

reaction | equation | compartment | EC | gene rule | PMID
N-acetylglutamate synthase | Acetyl-CoA + L-glutamate -> N-acetyl-L-glutamate(2-) + CoA + H+ | cytoplasm | 2.3.1.1 | M989_RS05130 | -
Acetylornithine deacetylase, reversible | N(2)-acetyl-L-ornithine + H2O <-> Acetate + Ornithine | cytoplasm | 3.5.1.14, 3.5.1.16 | M989_RS00055 | -
ornithine carbamoyltransferase | Carbamoyl phosphate + Ornithine <-> L-citrulline + H+ + phosphate | cytoplasm | 2.1.3.3 | M989_RS16370 | -
Ornithine Decarboxylase | H+ + Ornithine -> CO2 + Putrescine | cytoplasm | 4.1.1.17 | M989_RS04370 or M989_RS20290 | -
L-Glutamate 5-Semialdehyde Dehydratase (Spontaneous) | L-Glutamate 5-semialdehyde -> 1-Pyrroline-5-carboxylate + H2O + H+ | cytoplasm | - | - | -

Genes: M989_RS05130, M989_RS00055, M989_RS16370, M989_RS04370, M989_RS20290

Subsystem: Urea cycle